Valine, leucine, and isoleucine metabolism in Dorea longicatena ERR1022309
Subsystem of AGORA2 Dorea longicatena ERR1022309, a genome-scale metabolic model of Dorea longicatena ERR1022309, version 2.01. It holds 20 reactions and 11 genes.

- (R)-2,3-Dihydroxy-3-methylpentanoate + NADP+ <=> (R)-3-Hydroxy-3-methyl-2-oxopentanoate + H+ + NADPH in the cytosol. (R)-2,3-Dihydroxy-3-methylpentanoate:NADP+ oxidoreductase (EC 1.1.1.86), encoded by ERR1022309.contigs.RAST.CDS.2860. MetaNetX MNXR83171.
- (S)-2-Aceto-2-hydroxybutanoate <=> (R)-3-Hydroxy-3-methyl-2-oxopentanoate in the cytosol. (S)-2-Aceto-2-hydroxybutanoate isomerase (EC 1.1.1.86, 5.4.99.3), encoded by ERR1022309.contigs.RAST.CDS.2860. MetaNetX MNXR76597.
- (R)-2,3-Dihydroxy-3-methylbutanoate => 3-methyl-2-oxobutanoate + H2O in the cytosol. dihydroxy-acid dehydratase (2,3-dihydroxy-3-methylbutanoate) (EC 4.2.1.9), encoded by ERR1022309.contigs.RAST.CDS.1470. MetaNetX MNXR68691.
- 3-Carboxy-3-hydroxy-4-methylpentanoate + CoA + H+ <=> 3-methyl-2-oxobutanoate + Acetyl-CoA + H2O in the cytosol. 3-methyl-2-oxobutanoate synthase (EC 2.3.3.13, 4.1.3.12), encoded by ERR1022309.contigs.RAST.CDS.2932. MetaNetX MNXR3135.
- 2-Oxoglutarate + L-valine <=> 3-methyl-2-oxobutanoate + L-glutamate in the cytosol. Valine Transaminase (EC 2.6.1.42, 2.6.1.6), encoded by ERR1022309.contigs.RAST.CDS.65. KEGG R01214; MetaNetX MNXR96230.
- 2-Oxoglutarate + L-isoleucine <=> 3-methyl-2-oxopentanoate + L-glutamate in the cytosol. Isoleucine Transaminase (EC 2.6.1.42), encoded by ERR1022309.contigs.RAST.CDS.65. Rhea 24804; KEGG R02199; MetaNetX MNXR96228.
- 3-methyl-2-oxopentanoate + CoA + NAD+ => 2-methylbutanoyl-CoA(4-) + CO2 + NADH in the cytosol. 2-oxoisovalerate dehydrogenase (acylating; 3-methyl-2-oxopentanoate) (EC 1.2.1.25), no gene assigned. MetaNetX MNXR79602.
- 2-Oxoglutarate + L-leucine <=> 4-methyl-2-oxopentanoate + L-glutamate in the cytosol. Leucine Transaminase (EC 2.6.1.42, 2.6.1.6, 2.6.1.67), encoded by ERR1022309.contigs.RAST.CDS.65. Rhea 18324; KEGG R01090; MetaNetX MNXR96229.
- 4-methyl-2-oxopentanoate + CoA + NAD+ <=> CO2 + Isovaleryl-CoA + NADH in the cytosol. 2-oxoisovalerate dehydrogenase (acylating; 4-methyl-2-oxopentaoate) (EC 1.2.1.25), no gene assigned. MetaNetX MNXR3955.
- (R)-2,3-Dihydroxy-3-methylpentanoate => 3-methyl-2-oxopentanoate + H2O in the cytosol. Dihydroxy-acid dehydratase (2,3-dihydroxy-3-methylpentanoate) (EC 4.2.1.9), encoded by ERR1022309.contigs.RAST.CDS.1470. MetaNetX MNXR79704.
- 3-Carboxy-2-hydroxy-4-methylpentanoate + NAD+ <=> 3-Carboxy-4-methyl-2-oxopentanoate + H+ + NADH in the cytosol. 3-isopropylmalate dehydrogenase (EC 1.1.1.85), encoded by ERR1022309.contigs.RAST.CDS.1471. MetaNetX MNXR3132.
- 3-Carboxy-2-hydroxy-4-methylpentanoate <=> 2-Isopropylmaleate + H2O in the cytosol. 3-isopropylmalate dehydratase (EC 4.2.1.33), encoded by ERR1022309.contigs.RAST.CDS.1860 or ERR1022309.contigs.RAST.CDS.1859 or (ERR1022309.contigs.RAST.CDS.1860 and ERR1022309.contigs.RAST.CDS.1859). MetaNetX MNXR3134.
- 2-Isopropylmaleate + H2O <=> 3-Carboxy-3-hydroxy-4-methylpentanoate in the cytosol. 2-isopropylmalate hydratase (EC 4.2.1.33), encoded by ERR1022309.contigs.RAST.CDS.1860 or ERR1022309.contigs.RAST.CDS.1859 or (ERR1022309.contigs.RAST.CDS.1859 and ERR1022309.contigs.RAST.CDS.1860). MetaNetX MNXR3133.
- (R)-2,3-Dihydroxy-3-methylbutanoate + NADP+ <=> (S)-2-Acetolactate + H+ + NADPH in the cytosol. ketol-acid reductoisomerase (2,3-dihydroxy-3-methylbutanoate) (EC 1.1.1.86), encoded by ERR1022309.contigs.RAST.CDS.2860. MetaNetX MNXR69294.
- (S)-2-Acetolactate + Thiamine diphosphate <=> Hydroxy ethyl Thiamin diphosphate + Pyruvate in the cytosol. 2-Acetolactate pyruvate-lyase (carboxylating) (EC 2.2.1.6), encoded by (ERR1022309.contigs.RAST.CDS.1469 or ERR1022309.contigs.RAST.CDS.63) and (ERR1022309.contigs.RAST.CDS.2861 or ERR1022309.contigs.RAST.CDS.64). MetaNetX MNXR70454.
- 2-Oxobutanoate + Hydroxy ethyl Thiamin diphosphate <=> (S)-2-Aceto-2-hydroxybutanoate + Thiamine diphosphate in the cytosol. (S)-2-Aceto-2-hydroxybutanoate pyruvate-lyase (carboxylating) (EC 2.2.1.6), encoded by (ERR1022309.contigs.RAST.CDS.1469 or ERR1022309.contigs.RAST.CDS.63) and (ERR1022309.contigs.RAST.CDS.64 or ERR1022309.contigs.RAST.CDS.2861). MetaNetX MNXR79679.
- H+ + Pyruvate + Thiamine diphosphate => CO2 + Hydroxy ethyl Thiamin diphosphate in the cytosol. pyruvatethiamin diphosphate acetaldehydetransferase (EC 2.2.1.6), encoded by (ERR1022309.contigs.RAST.CDS.64 or ERR1022309.contigs.RAST.CDS.2861) and (ERR1022309.contigs.RAST.CDS.1469 or ERR1022309.contigs.RAST.CDS.63). MetaNetX MNXR73600.
- (S)-2-Acetolactate <=> 2-Oxo-3-hydroxyisovalerate in the cytosol. (S)-2-Acetolactate isomerase (EC 5.4.99.3, 1.1.1.86), encoded by ERR1022309.contigs.RAST.CDS.2860. MetaNetX MNXR74397.
- (R)-2,3-Dihydroxy-3-methylbutanoate + NADP+ <=> 2-Oxo-3-hydroxyisovalerate + H+ + NADPH in the cytosol. ketol-acid reductoisomerase (2,3-dihydroxy-3-methylbutanoate) (EC 1.1.1.86), encoded by ERR1022309.contigs.RAST.CDS.2860. MetaNetX MNXR74267.
- CoA + 3-oxopropanoate + NAD+ => Acetyl-CoA + CO2 + NADH in the cytosol. methylmalonate-semialdehyde dehydrogenase (malonic semialdehyde) (EC 1.2.1.27), no gene assigned. MetaNetX MNXR3607.